# Propanoate metabolism - Pseudalgibacter alginicilyticus
KEGG pathway ahz00640
Organism: Pseudalgibacter alginicilyticus (Prokaryotes > Bacteria > Bacteroidota > Pseudalgibacter)
Projected from a reference pathway through KEGG orthologs, so not all of it need apply to this organism.
Class: Metabolism > Carbohydrate metabolism

Propanoyl-CoA metabolism, propanoyl-CoA => succinyl-CoA (module M00741, partly present)
Step 1: Propanoyl-CoA => (S)-Methylmalonyl-CoA. Reaction R01859. No gene is listed for this step.
Step 2: (S)-Methylmalonyl-CoA <=> (R)-Methylmalonyl-CoA. (R)-Methylmalonyl-CoA <=> (S)-Methylmalonyl-CoA (R02765, EC 5.1.99.1). Catalysed by methylmalonyl-CoA/ethylmalonyl-CoA epimerase: APS56_08065.
Step 3: (R)-Methylmalonyl-CoA <=> Succinyl-CoA (R00833, EC 5.4.99.2). Catalysed by methylmalonyl-CoA mutase: APS56_08030, APS56_08035, APS56_14530.

Further reactions
  (Z)-But-2-ene-1,2,3-tricarboxylate <=> (2S,3R)-3-Hydroxybutane-1,2,3-tricarboxylate. (2S,3R)-3-Hydroxybutane-1,2,3-tricarboxylate <=> (Z)-But-2-ene-1,2,3-tricarboxylate + H2O (R04425, EC 4.2.1.99). Catalysed by aconitate hydratase 2 / 2-methylisocitrate dehydratase: APS56_16610; aconitate hydratase A / 2-methylisocitrate dehydratase: APS56_16615.
  Propanoyl-CoA <=> Propionyladenylate. Propionyladenylate + CoA <=> AMP + Propanoyl-CoA (R00926, EC 6.2.1.1). Catalysed by acetyl-CoA synthetase: APS56_03380.
  Propionyladenylate <=> Propanoate. ATP + Propanoate <=> Diphosphate + Propionyladenylate (R01354, EC 6.2.1.1). Catalysed by acetyl-CoA synthetase: APS56_03380.
  Propanoyl phosphate <=> Propanoyl-CoA. Propanoyl-CoA + Orthophosphate <=> Propanoyl phosphate + CoA (R00921, EC 2.3.1.8). Catalysed by phosphate acetyltransferase: APS56_07335.
  2-Oxobutanoate <=> Propanoyl-CoA. 2-Oxobutanoate + CoA <=> Propanoyl-CoA + Formate (R06987, EC 2.3.1.54). Catalysed by formate C-acetyltransferase: APS56_07775.
  Enzyme N6-(dihydrolipoyl)lysine => Enzyme N6-(lipoyl)lysine. Enzyme N6-(dihydrolipoyl)lysine + NAD+ <=> Enzyme N6-(lipoyl)lysine + NADH + H+ (R07618, EC 1.8.1.4). Catalysed by dihydrolipoyl dehydrogenase: APS56_00815, APS56_03295.
  Propanoate <=> Propanoyl phosphate. ATP + Propanoate <=> ADP + Propanoyl phosphate (R01353, EC 2.7.2.1). Catalysed by acetate kinase: APS56_07340.
  Acetyl-CoA => Malonyl-CoA. ATP + Acetyl-CoA + HCO3- <=> ADP + Orthophosphate + Malonyl-CoA (R00742, EC 6.4.1.2). Catalysed by acetyl-CoA carboxylase, biotin carboxylase subunit: APS56_11195; acetyl-CoA carboxylase carboxyl transferase subunit alpha: APS56_04025; acetyl-CoA carboxylase carboxyl transferase subunit beta: APS56_14315; acetyl-CoA carboxylase biotin carboxyl carrier protein: APS56_11190.
  Succinate <=> Succinyl-CoA. ATP + Succinate + CoA <=> ADP + Orthophosphate + Succinyl-CoA (R00405, EC 6.2.1.5). Catalysed by succinyl-CoA synthetase alpha subunit: APS56_02010; succinyl-CoA synthetase beta subunit: sucC (APS56_04270).
  Methylglyoxal => Hydroxyacetone. Methylglyoxal + NADPH + H+ <=> Hydroxyacetone + NADP+ (R02528, EC 1.1.1.-). Catalysed by NADP-dependent alcohol dehydrogenase: APS56_03430.
